Membrane Metabolism in Weissella ceti WS105
Subsystem of EMBL GEMs Weissella ceti WS105, a genome-scale metabolic model of Weissella ceti WS105. It holds 9 reactions and 1 gene.
The model file names no subsystems; reactions are grouped by the subsystem or pathway that their identifiers have in BiGG, VMH, KEGG or MetaCyc, so a group may be only a fragment of its pathway.

1. FASm220
   3 H+ + (S)-Methylmalonyl-CoA + 2 Nicotinamide adenine dinucleotide phosphate - reduced + Arachidic acid => CO2 + Coenzyme A + H2O + 2 Nicotinamide adenine dinucleotide phosphate + Methyl behenic acid  (cytosol)
   Genes: WP_038528542.1

2. FASm240
   3 H+ + (S)-Methylmalonyl-CoA + 2 Nicotinamide adenine dinucleotide phosphate - reduced + Methyl behenic acid => CO2 + Coenzyme A + H2O + 2 Nicotinamide adenine dinucleotide phosphate + Dimethyl lignoceric acid  (cytosol)
   Genes: WP_038528542.1

3. FASm260
   3 H+ + (S)-Methylmalonyl-CoA + 2 Nicotinamide adenine dinucleotide phosphate - reduced + Dimethyl lignoceric acid => CO2 + Coenzyme A + H2O + 2 Nicotinamide adenine dinucleotide phosphate + Tri-methyl hexacosanoate  (cytosol)
   Genes: WP_038528542.1

4. FASm280
   3 H+ + (S)-Methylmalonyl-CoA + 2 Nicotinamide adenine dinucleotide phosphate - reduced + Tri-methyl hexacosanoate => CO2 + Coenzyme A + H2O + 2 Nicotinamide adenine dinucleotide phosphate + Tetra-methyl octacosanoate  (cytosol)
   Genes: WP_038528542.1

5. PDIMAS
   2 H+ + 2 Tetra-methyl octacosanoate + Phthiocerol A => 2 H2O + Phthiocerol dimycocerosate A (Mtb)  (cytosol)

6. PREPTHS
   14 H+ + 2 Malonyl-CoA + 2 (S)-Methylmalonyl-CoA + 10 Nicotinamide adenine dinucleotide phosphate - reduced + Eicosanoyl-ACP (n-C20:0) => 2 CO2 + 4 Coenzyme A + 5 H2O + 10 Nicotinamide adenine dinucleotide phosphate + Phthiocerol precursor bound ACP  (cytosol)

7. PREPHACPH
   H2O + Phthiocerol precursor bound ACP => Acyl carrier protein + H+ + Phthiocerol precursor  (cytosol)

8. PHTHDLS
   H+ + Phthiocerol precursor => CO2 + Phthiodolone  (cytosol)

9. PHTHS
   S-Adenosyl-L-methionine + Nicotinamide adenine dinucleotide phosphate - reduced + Phthiodolone => S-Adenosyl-L-homocysteine + Nicotinamide adenine dinucleotide phosphate + Phthiocerol A  (cytosol)